# Toluene degradation (SMP0646330)

Organism: Parabacteroides goldsteinii dnLKV18
Category: Metabolite Pathway / Metabolic
Propagated by homology from SMP0246278

## Genes in the diagram
C803_01219, C803_00703, C803_05471, menB, C803_04533, C803_02520

## Compounds and other labels in the diagram
(Hydroxymethylphenyl)succinyl-CoA; Benzoyl-CoA; Benzoylsuccinyl-CoA; Coenzyme A; E-Phenylitaconyl-CoA; electron-transfer flavoprotein; Fumaric acid; Hydrogen Ion; NAD; NADH; Reduced electron-transfer flavoprotein; Succinate; Succinyl-CoA; Toluene; Water

## Description
Toluene degradation allows bacteria to use toluene, a common environmental pollutant, as both a carbon and energy source. Toluene enters the bacterial cell by passive diffusion due to its hydrophobic nature. Once within the cell, toluene undergoes a variety of enzymatic reactions. The first step is for the Gamma-Subunit of benzylsuccinate synthase to convert it into benzylsuccinate. This intermediate is then converted to Benzylsuccinyl-CoA by subunit of Benzylsuccinate CoA-transferases. Subsequently, Benzylsuccinyl-CoA undergoes a series of enzymatic reactions to form Benzoylsuccinyl-CoA, and finally benzoyl-CoA, which enters the benzoate degradation pathway, providing the bacteria with energy and carbon for growth and survival.